Organism: Glycine max
Source: MapMan bin assignment (MapMan store resource 533)

Genes assigned to this bin (31):
- glyma.17g010200
- H1 (homeobox protein SBH1)
- LOC100127401 (KNT1)
- LOC100781997 (homeobox protein knotted-1-like LET12)
- LOC100782179 (homeobox protein knotted-1-like 7-like)
- LOC100784317 (homeobox protein knotted-1-like 3)
- LOC100785764 (homeobox protein knotted-1-like 6)
- LOC100786114 (homeobox protein knotted-1-like 10)
- LOC100786454 (homeobox protein knotted-1-like 6)
- LOC100787023 (homeobox protein HD1)
- LOC100790048 (homeobox protein knotted-1-like 3)
- LOC100791704 (homeobox protein knotted-1-like LET6)
- LOC100794719 (homeobox protein knotted-1-like 6)
- LOC100798133 (homeobox protein knotted-1-like 2)
- LOC100800822 (homeotic protein knotted-1)
- LOC100801995 (homeobox protein knotted-1-like LET6)
- LOC100803034 (homeobox protein knotted-1-like LET12)
- LOC100803095 (homeobox protein knotted-1-like)
- LOC100803130 (homeobox protein HD1)
- LOC100803673 (homeobox protein knotted-1-like LET12)
- LOC100803730 (homeobox protein knotted-1-like 6)
- LOC100805837 (homeobox protein SBH1-like)
- LOC100807602 (homeobox protein knotted-1-like 2-like)
- LOC100808872 (homeobox protein HD1)
- LOC100810257 (homeobox protein knotted-1-like 3)
- LOC100812596 (homeobox protein knotted-1-like 3)
- LOC100814830 (homeobox protein knotted-1-like 1)
- LOC100816347 (homeobox protein knotted-1-like 2)
- LOC102660098 (homeobox protein KNOX3)
- LOC102660463 (homeobox protein knotted-1-like 1)
- LOC102662019 (homeobox protein knotted-1-like 6)

MapMan bin: RNA biosynthesis > transcriptional regulation > Homeobox  transcription factor superfamily > transcription factor (KNOX)
Identifier: 15.5.3.4
Parent bin: RNA biosynthesis > transcriptional regulation > Homeobox  transcription factor superfamily
